# Multi-process regulation > phosphatidylinositol and inositol phosphate system > degradation > SAC phosphoinositide phosphatase activities > SAC-group-III phosphoinositide phosphatase

Organism: Solanum lycopersicum
Source: MapMan bin assignment (PLAZA 5.0)

Genes assigned to this bin (1):
- LOC101268595 (probable phosphoinositide phosphatase SAC9)

Identifier: 27.5.2.7.3
Parent bin: Multi-process regulation > phosphatidylinositol and inositol phosphate system > degradation > SAC phosphoinositide phosphatase activities
